Glycolate biosynthesis in Mesorhizobium hungaricum

Class: Organic acid metabolism. Proteins placed by automatic annotation (unreviewed entries).

Sub-pathway: glycolate from 2-phosphoglycolate
Step 1 of 1: phosphoglycolate phosphatase (EC 3.1.3.18). Genes: QV13_12845 (A0A1C2DTA9)
  2-phosphoglycolate + H2O = glycolate + phosphate [RHEA:14369]
